Na+-translocating Fd:NADH oxidoreductase in Methyloradius palustris Zm11

Genome GCF_019703875.1 (Betaproteobacteria); 2 of 6 orthologous groups present.

- RnfB, Na+-translocating ferredoxin:NAD+ oxidoreductase RNF, RnfB subunit (COG2878; EC 7.2.1.2): ZMTM_RS09910 (WP_221763699.1, 209 aa)
  2 reduced [2Fe-2S]-[ferredoxin] + Na(+)(in) + NAD(+) + H(+) = 2 oxidized [2Fe-2S]-[ferredoxin] + Na(+)(out) + NADH
- RnfG, Na+-translocating ferredoxin:NAD+ oxidoreductase RNF, RnfG subunit (COG4659; EC 7.2.1.2): ZMTM_RS01005 (WP_221764504.1, 175 aa)
  2 reduced [2Fe-2S]-[ferredoxin] + Na(+)(in) + NAD(+) + H(+) = 2 oxidized [2Fe-2S]-[ferredoxin] + Na(+)(out) + NADH
Not found in this genome: RnfA (COG4657), RnfC (COG4656), RnfD (COG4658), RnfE (COG4660)
